A KEGG organism pathway
Organism: Veillonella dispar (Prokaryotes > Bacteria > other Bacillota > Veillonella)
Projected from a reference pathway through KEGG orthologs, so not all of it need apply to this organism.

Reaction sequence 1
1. IMP => Xanthosine 5'-phosphate. IMP + NAD+ + H2O <=> Xanthosine 5'-phosphate + NADH + H+ (R01130, EC 1.1.1.205). Catalysed by IMP dehydrogenase: guaB (NCTC11831_00841).
2. Xanthosine 5'-phosphate => GMP. ATP + Xanthosine 5'-phosphate + Ammonia <=> AMP + Diphosphate + GMP (R01230, EC 6.3.5.2). Catalysed by GMP synthase (glutamine-hydrolysing): guaA (NCTC11831_00180), NCTC11831_00440. Alternatively: ATP + Xanthosine 5'-phosphate + L-Glutamine + H2O <=> AMP + Diphosphate + GMP + L-Glutamate (R01231, EC 6.3.5.2). Catalysed by GMP synthase (glutamine-hydrolysing): guaA, NCTC11831_00440.
3. GMP <=> GDP. ATP + GMP <=> ADP + GDP (R00332, EC 2.7.4.8). Catalysed by guanylate kinase: gmk (NCTC11831_01105).
4. GDP <=> GTP. ATP + GDP <=> ADP + GTP (R00330, EC 2.7.4.6). Catalysed by nucleoside-diphosphate kinase: ndkA (NCTC11831_01044).

Reaction sequence 2
1. IMP => N6-(1,2-Dicarboxyethyl)-AMP. GTP + IMP + L-Aspartate <=> GDP + Orthophosphate + N6-(1,2-Dicarboxyethyl)-AMP (R01135, EC 6.3.4.4). Catalysed by adenylosuccinate synthase: purA (NCTC11831_01914).
2. N6-(1,2-Dicarboxyethyl)-AMP => AMP. N6-(1,2-Dicarboxyethyl)-AMP <=> Fumarate + AMP (R01083, EC 4.3.2.2). Catalysed by adenylosuccinate lyase: purB (NCTC11831_01916).
3. AMP <=> ADP. ATP + AMP <=> 2 ADP (R00127, EC 2.7.4.3). Catalysed by adenylate kinase: adk (NCTC11831_01591).
4. ADP <=> ATP. ATP + NDP <=> ADP + Nucleoside triphosphate (R00331, EC 2.7.4.6). Catalysed by nucleoside-diphosphate kinase: ndkA.

Reaction sequence 3
1. ADP => dADP. dADP + Thioredoxin disulfide + H2O <=> Thioredoxin + ADP (R02017, EC 1.17.4.1). Catalysed by ribonucleoside-diphosphate reductase alpha chain: nrdA (NCTC11831_01771); ribonucleoside-diphosphate reductase beta chain: nrdB (NCTC11831_01772).
2. dADP <=> dATP. ATP + dADP <=> ADP + dATP (R01137, EC 2.7.4.6). Catalysed by nucleoside-diphosphate kinase: ndkA.
3. New starting compound: GDP => dGDP. dGDP + Thioredoxin disulfide + H2O <=> GDP + Thioredoxin (R02019, EC 1.17.4.1). Catalysed by ribonucleoside-diphosphate reductase alpha chain: nrdA; ribonucleoside-diphosphate reductase beta chain: nrdB.
4. dGDP <=> dGTP. ATP + dGDP <=> ADP + dGTP (R01857, EC 2.7.4.6). Catalysed by nucleoside-diphosphate kinase: ndkA.
5. New starting compound: CDP => dCDP. dCDP + Thioredoxin disulfide + H2O <=> Thioredoxin + CDP (R02024, EC 1.17.4.1). Catalysed by ribonucleoside-diphosphate reductase alpha chain: nrdA; ribonucleoside-diphosphate reductase beta chain: nrdB.
6. dCDP => dCTP. ATP + dCDP <=> ADP + dCTP (R02326, EC 2.7.4.6). Catalysed by nucleoside-diphosphate kinase: ndkA.
7. New starting compound: UDP => dUDP. dUDP + Thioredoxin disulfide + H2O <=> Thioredoxin + UDP (R02018, EC 1.17.4.1). Catalysed by ribonucleoside-diphosphate reductase alpha chain: nrdA; ribonucleoside-diphosphate reductase beta chain: nrdB.
8. dUDP => dUTP. ATP + dUDP <=> ADP + dUTP (R02331, EC 2.7.4.6). Catalysed by nucleoside-diphosphate kinase: ndkA.

Reaction sequence 4 (genes listed for only part of it)
1. 5-Phospho-alpha-D-ribose 1-diphosphate + L-Glutamine => 5-Phosphoribosylamine. 5-Phosphoribosylamine + Diphosphate + L-Glutamate <=> L-Glutamine + 5-Phospho-alpha-D-ribose 1-diphosphate + H2O (R01072, EC 2.4.2.14). Catalysed by amidophosphoribosyltransferase: purF (NCTC11831_00350).
2. 5-Phosphoribosylamine => 5'-Phosphoribosylglycinamide. ATP + 5-Phosphoribosylamine + Glycine <=> ADP + Orthophosphate + 5'-Phosphoribosylglycinamide (R04144, EC 6.3.4.13). Catalysed by phosphoribosylamine---glycine ligase: purD (NCTC11831_00354).
3. 5'-Phosphoribosylglycinamide => 5'-Phosphoribosyl-N-formylglycinamide. 10-Formyltetrahydrofolate + 5'-Phosphoribosylglycinamide <=> Tetrahydrofolate + 5'-Phosphoribosyl-N-formylglycinamide (R04325, EC 2.1.2.2). Catalysed by phosphoribosylglycinamide formyltransferase 1: purN (NCTC11831_00352).
4. 5'-Phosphoribosyl-N-formylglycinamide => 2-(Formamido)-N1-(5'-phosphoribosyl)acetamidine. ATP + 5'-Phosphoribosyl-N-formylglycinamide + L-Glutamine + H2O <=> ADP + Orthophosphate + 2-(Formamido)-N1-(5'-phosphoribosyl)acetamidine + L-Glutamate (R04463, EC 6.3.5.3). Catalysed by phosphoribosylformylglycinamidine synthase: purL (NCTC11831_00343).
5. 2-(Formamido)-N1-(5'-phosphoribosyl)acetamidine => Aminoimidazole ribotide. ATP + 2-(Formamido)-N1-(5'-phosphoribosyl)acetamidine <=> ADP + Orthophosphate + Aminoimidazole ribotide (R04208, EC 6.3.3.1). Catalysed by phosphoribosylformylglycinamidine cyclo-ligase: purM (NCTC11831_00351).
6. Aminoimidazole ribotide => 5-Carboxyamino-1-(5-phospho-D-ribosyl)imidazole. Reaction R07404. No gene is listed for this step.
7. 5-Carboxyamino-1-(5-phospho-D-ribosyl)imidazole <=> 1-(5-Phospho-D-ribosyl)-5-amino-4-imidazolecarboxylate (R07405, EC 5.4.99.18). Catalysed by 5-(carboxyamino)imidazole ribonucleotide mutase: purE (NCTC11831_00348).
8. 1-(5-Phospho-D-ribosyl)-5-amino-4-imidazolecarboxylate <=> 1-(5'-Phosphoribosyl)-5-amino-4-(N-succinocarboxamide)-imidazole. ATP + 1-(5-Phospho-D-ribosyl)-5-amino-4-imidazolecarboxylate + L-Aspartate <=> ADP + Orthophosphate + 1-(5'-Phosphoribosyl)-5-amino-4-(N-succinocarboxamide)-imidazole (R04591, EC 6.3.2.6). Catalysed by phosphoribosylaminoimidazole-succinocarboxamide synthase: purC (NCTC11831_00349).
9. 1-(5'-Phosphoribosyl)-5-amino-4-(N-succinocarboxamide)-imidazole <=> 1-(5'-Phosphoribosyl)-5-amino-4-imidazolecarboxamide. 1-(5'-Phosphoribosyl)-5-amino-4-(N-succinocarboxamide)-imidazole <=> Fumarate + 1-(5'-Phosphoribosyl)-5-amino-4-imidazolecarboxamide (R04559, EC 4.3.2.2). Catalysed by adenylosuccinate lyase: purB.
10. 1-(5'-Phosphoribosyl)-5-amino-4-imidazolecarboxamide => 1-(5'-Phosphoribosyl)-5-formamido-4-imidazolecarboxamide. 10-Formyltetrahydrofolate + 1-(5'-Phosphoribosyl)-5-amino-4-imidazolecarboxamide <=> Tetrahydrofolate + 1-(5'-Phosphoribosyl)-5-formamido-4-imidazolecarboxamide (R04560, EC 2.1.2.3). Catalysed by phosphoribosylaminoimidazolecarboxamide formyltransferase / IMP cyclohydrolase: purH (NCTC11831_00353).
11. 1-(5'-Phosphoribosyl)-5-formamido-4-imidazolecarboxamide <=> IMP. IMP + H2O <=> 1-(5'-Phosphoribosyl)-5-formamido-4-imidazolecarboxamide (R01127, EC 3.5.4.10). Catalysed by phosphoribosylaminoimidazolecarboxamide formyltransferase / IMP cyclohydrolase: purH.

Reaction sequence 5 (genes listed for only part of it)
1. AMP => IMP. Reaction R00181. No gene is listed for this step.
2. IMP => Inosine. IMP + H2O <=> Inosine + Orthophosphate (R01126, EC 3.1.3.5). Catalysed by 5'/3'-nucleotidase: surE (NCTC11831_00846).
3. From the substrate of step 1: AMP => Adenosine. AMP + H2O <=> Adenosine + Orthophosphate (R00183, EC 3.1.3.5). Catalysed by 5'/3'-nucleotidase: surE.
4. Adenosine => Inosine. Adenosine + H2O <=> Inosine + Ammonia (R01560, EC 3.5.4.4). Catalysed by purine-nucleoside/S-methyl-5'-thioadenosine phosphorylase / adenosine deaminase: NCTC11831_01538.
5. Inosine <=> Hypoxanthine. Inosine + Orthophosphate <=> Hypoxanthine + alpha-D-Ribose 1-phosphate (R01863, EC 2.4.2.1). Catalysed by purine-nucleoside/S-methyl-5'-thioadenosine phosphorylase / adenosine deaminase: NCTC11831_01538.
6. Hypoxanthine => Xanthine. Reaction R01768 or R01769. No gene is listed for this step.
7. Xanthine => Urate. Reaction R02103 or R02107. No gene is listed for this step.

Reaction sequence 6 (genes listed for only part of it)
1. GMP => Guanosine. GMP + H2O <=> Guanosine + Orthophosphate (R01227, EC 3.1.3.5). Catalysed by 5'/3'-nucleotidase: surE.
2. Guanosine <=> Guanine. Guanosine + Orthophosphate <=> Guanine + alpha-D-Ribose 1-phosphate (R02147, EC 2.4.2.1). Catalysed by purine-nucleoside/S-methyl-5'-thioadenosine phosphorylase / adenosine deaminase: NCTC11831_01538.
3. Guanine => Xanthine. Guanine + H2O <=> Xanthine + Ammonia (R01676, EC 3.5.4.3). Catalysed by guanine deaminase: guaD (NCTC11831_01428).
4. Xanthine => Urate. Reaction R02103 or R02107. No gene is listed for this step.

Further reactions
- D-Ribose 5-phosphate => 5-Phospho-alpha-D-ribose 1-diphosphate. ATP + D-Ribose 5-phosphate <=> AMP + 5-Phospho-alpha-D-ribose 1-diphosphate (R01049, EC 2.7.6.1). Catalysed by ribose-phosphate pyrophosphokinase: prs (NCTC11831_01330).
- Hypoxanthine => IMP. IMP + Diphosphate <=> Hypoxanthine + 5-Phospho-alpha-D-ribose 1-diphosphate (R01132, EC 2.4.2.8). Catalysed by hypoxanthine phosphoribosyltransferase: hpt (NCTC11831_01437).
- dAMP <=> dADP. ATP + dAMP <=> ADP + dADP (R01547, EC 2.7.4.3). Catalysed by adenylate kinase: adk.
- dAMP <=> Deoxyadenosine. dAMP + H2O <=> Deoxyadenosine + Orthophosphate (R02088, EC 3.1.3.5, 3.1.3.89). Catalysed by 5'/3'-nucleotidase: surE; 5'-deoxynucleotidase: yfbR (NCTC11831_00268).
- Adenosine <=> Adenine. Adenosine + Orthophosphate <=> Adenine + alpha-D-Ribose 1-phosphate (R01561, EC 2.4.2.1). Catalysed by purine-nucleoside/S-methyl-5'-thioadenosine phosphorylase / adenosine deaminase: NCTC11831_01538.
- Xanthine => Xanthosine 5'-phosphate. Xanthosine 5'-phosphate + Diphosphate <=> Xanthine + 5-Phospho-alpha-D-ribose 1-diphosphate (R02142, EC 2.4.2.22, 2.4.2.8). Catalysed by hypoxanthine phosphoribosyltransferase: hpt; xanthine phosphoribosyltransferase: xpt (NCTC11831_00345).
- Xanthosine 5'-phosphate => Xanthosine. Xanthosine 5'-phosphate + H2O <=> Xanthosine + Orthophosphate (R02719, EC 3.1.3.5). Catalysed by 5'/3'-nucleotidase: surE.
- Carbamoyl phosphate => HCO3- + Ammonia. ATP + Ammonia + HCO3- <=> ADP + Carbamoyl phosphate + H2O (R00150, EC 2.7.2.2). Catalysed by carbamate kinase: arcC1 (NCTC11831_00606).
- ATP => AMP. ATP + H2O <=> AMP + Diphosphate (R00087, EC 3.6.1.9). Catalysed by nucleoside triphosphate diphosphatase: mazG (NCTC11831_00463).
- ATP => dATP. ATP + Formate <=> dATP + CO2 + H2O (R11634, EC 1.1.98.6). Catalysed by ribonucleoside-triphosphate reductase (formate): nrdD (NCTC11831_01251).
- GMP => IMP. IMP + Ammonia + NADP+ <=> GMP + NADPH + H+ (R01134, EC 1.7.1.7). Catalysed by GMP reductase: guaC (NCTC11831_00522).
- Guanine => GMP. GMP + Diphosphate <=> Guanine + 5-Phospho-alpha-D-ribose 1-diphosphate (R01229, EC 2.4.2.22, 2.4.2.8). Catalysed by hypoxanthine phosphoribosyltransferase: hpt; xanthine phosphoribosyltransferase: xpt.
- dGTP => dGMP. dGTP + H2O <=> dGMP + Diphosphate (R01855, EC 3.6.1.-). Catalysed by XTP/dITP diphosphohydrolase: NCTC11831_00423.
- dGMP <=> Deoxyguanosine. dGMP + H2O <=> Deoxyguanosine + Orthophosphate (R01968, EC 3.1.3.5, 3.1.3.89). Catalysed by 5'/3'-nucleotidase: surE; 5'-deoxynucleotidase: yfbR.
- dGMP <=> dGDP. ATP + dGMP <=> ADP + dGDP (R02090, EC 2.7.4.8). Catalysed by guanylate kinase: gmk.
- N6-Succino-2-amino-2'-deoxyadenylate => dZMP. N6-Succino-2-amino-2'-deoxyadenylate <=> dZMP + Fumarate (R12851, EC 4.3.2.2). Catalysed by adenylosuccinate lyase: purB.
- dZMP => dZDP. dZMP + ATP <=> dZDP + ADP (R12852, EC 2.7.4.8). Catalysed by guanylate kinase: gmk.
- dZDP => dZTP. dZDP + ATP <=> dZTP + ADP (R12853, EC 2.7.4.6). Catalysed by nucleoside-diphosphate kinase: ndkA.
- dGTP => Deoxyguanosine. dGTP + H2O <=> Deoxyguanosine + Triphosphate (R01856, EC 3.1.5.1). Catalysed by dGTPase: dgt (NCTC11831_00837).
- GTP => GMP. GTP + H2O <=> GMP + Diphosphate (R00426, EC 3.6.1.9). Catalysed by nucleoside triphosphate diphosphatase: mazG.
- GTP => Guanosine 3'-diphosphate 5'-triphosphate. ATP + GTP <=> AMP + Guanosine 3'-diphosphate 5'-triphosphate (R00429, EC 2.7.6.5). Catalysed by GTP diphosphokinase / guanosine-3',5'-bis(diphosphate) 3'-diphosphatase: relA (NCTC11831_00664).
- Guanosine 3'-diphosphate 5'-triphosphate <=> Guanosine 3',5'-bis(diphosphate). Guanosine 3'-diphosphate 5'-triphosphate + H2O <=> Guanosine 3',5'-bis(diphosphate) + Orthophosphate (R03409, EC 3.6.1.11, 3.6.1.40). Catalysed by exopolyphosphatase / guanosine-5'-triphosphate,3'-diphosphate pyrophosphatase: NCTC11831_01319, gppA (NCTC11831_01320), ppx (NCTC11831_01439).
- Guanosine 3',5'-bis(diphosphate) <=> GDP. Guanosine 3',5'-bis(diphosphate) + H2O <=> GDP + Diphosphate (R00336, EC 3.1.7.2). Catalysed by GTP diphosphokinase / guanosine-3',5'-bis(diphosphate) 3'-diphosphatase: relA.
- GTP => dGTP. GTP + Formate <=> dGTP + CO2 + H2O (R11633, EC 1.1.98.6). Catalysed by ribonucleoside-triphosphate reductase (formate): nrdD.
- IDP <=> ITP. ATP + IDP <=> ADP + ITP (R00722, EC 2.7.4.6). Catalysed by nucleoside-diphosphate kinase: ndkA.
- ITP => IMP. ITP + H2O <=> IMP + Diphosphate (R00720, EC 3.6.1.66). Catalysed by XTP/dITP diphosphohydrolase: NCTC11831_00423; nucleoside triphosphate diphosphatase: mazG.
- ADP-ribose => D-Ribose 5-phosphate. ADP-ribose + H2O <=> AMP + D-Ribose 5-phosphate (R01054, EC 3.6.1.13, 3.6.1.-). Catalysed by ADP-ribose diphosphatase: nudF (NCTC11831_01177).
- alpha-D-Ribose 1-phosphate <=> D-Ribose 5-phosphate (R01057, EC 5.4.2.2, 5.4.2.7). Catalysed by phosphoglucomutase: pgm (NCTC11831_01672); phosphopentomutase: deoB (NCTC11831_01176).
- XTP => Xanthosine 5'-phosphate. XTP + H2O <=> Xanthosine 5'-phosphate + Diphosphate (R02720, EC 3.6.1.66). Catalysed by XTP/dITP diphosphohydrolase: NCTC11831_00423.
- dIDP <=> dITP. ATP + dIDP <=> ADP + dITP (R03530, EC 2.7.4.6). Catalysed by nucleoside-diphosphate kinase: ndkA.
- dITP => 2'-Deoxyinosine 5'-phosphate. dITP + H2O <=> 2'-Deoxyinosine 5'-phosphate + Diphosphate (R03531, EC 3.6.1.66). Catalysed by XTP/dITP diphosphohydrolase: NCTC11831_00423.
- 3'-AMP => Adenosine. 3'-AMP + H2O <=> Adenosine + Orthophosphate (R01562, EC 3.1.3.6). Catalysed by 5'/3'-nucleotidase: surE.
- Guanosine 3'-phosphate => Guanosine. Guanosine 3'-phosphate + H2O <=> Guanosine + Orthophosphate (R02148, EC 3.1.3.6). Catalysed by 5'/3'-nucleotidase: surE.

Name of this pathway: Purine metabolism - Veillonella dispar
KEGG pathway vdn00230
Class: Metabolism > Nucleotide metabolism

Modules complete in this genome
- Adenine ribonucleotide biosynthesis, IMP => ADP,ATP (M00049)
- Guanine ribonucleotide biosynthesis, IMP => GDP,GTP (M00050)
- Deoxyribonucleotide biosynthesis, ADP/GDP/CDP/UDP => dATP/dGTP/dCTP/dUTP (M00053)
- PRPP biosynthesis, ribose-5P => PRPP (M00005)
